# Pentose and glucuronate interconversions - Nocardioides rotundus
KEGG pathway nro00040
Organism: Nocardioides rotundus (Prokaryotes > Bacteria > Actinomycetota > Nocardioides)
Derived from the reference map by orthology, which does not show that the pathway is active here.
Only part of this genome's gene assignments is listed here.
Class: Metabolism > Carbohydrate metabolism

## Reactions
  UDP-glucose <=> UDP-glucuronate. UDP-glucose + H2O + 2 NAD+ <=> UDP-glucuronate + 2 NADH + 2 H+ (R00286, EC 1.1.1.22). Catalysed by UDPglucose 6-dehydrogenase: K8W59_00630.
  Xylitol <=> D-Xylulose. Xylitol + NAD+ <=> D-Xylulose + NADH + H+ (R01896, EC 1.1.1.14). Catalysed by L-iditol 2-dehydrogenase: K8W59_13225.
  D-Xylulose <=> D-Xylulose 5-phosphate. ATP + D-Xylulose <=> ADP + D-Xylulose 5-phosphate (R01639, EC 2.7.1.17). Catalysed by xylulokinase: K8W59_17200.
  D-Glucose 1-phosphate => UDP-glucose. UTP + D-Glucose 1-phosphate <=> Diphosphate + UDP-glucose (R00289, EC 2.7.7.9). Catalysed by UTP--glucose-1-phosphate uridylyltransferase: K8W59_02335.
  2,5-Dioxopentanoate => 2-Oxoglutarate. 2,5-Dioxopentanoate + NADP+ + H2O <=> 2-Oxoglutarate + NADPH + H+ (R00264, EC 1.2.1.26). Catalysed by 2,5-dioxopentanoate dehydrogenase: K8W59_16145.
  D-Ribulose 5-phosphate <=> D-Xylulose 5-phosphate (R01529, EC 5.1.3.1). Catalysed by ribulose-phosphate 3-epimerase: rpe (K8W59_07735).
